Aminoacyl-tRNA synthetases in Duncaniella sp. C9

Genome GCF_004803935.1 (Bacteroidota); 18 of 26 orthologous groups present.

- AlaS, Alanyl-tRNA synthetase (COG0013; EC 6.1.1.7): E7745_RS06885 (WP_123398332.1, 873 aa)
  tRNA(Ala) + L-alanine + ATP = L-alanyl-tRNA(Ala) + AMP + diphosphate
- AsnS, Aspartyl/asparaginyl-tRNA synthetase (COG0017; EC 6.1.1.22): E7745_RS12765 (WP_107032873.1, 463 aa)
  tRNA(Asn) + L-asparagine + ATP = L-asparaginyl-tRNA(Asn) + AMP + diphosphate + H(+)
- ArgS, Arginyl-tRNA synthetase (COG0018; EC 6.1.1.19): E7745_RS09920 (WP_136408761.1, 595 aa)
  tRNA(Arg) + L-arginine + ATP = L-arginyl-tRNA(Arg) + AMP + diphosphate
- AspS, Aspartyl-tRNA synthetase (COG0173; EC 6.1.1.12): E7745_RS01015 (WP_136408116.1, 586 aa)
  tRNA(Asp) + L-aspartate + ATP = L-aspartyl-tRNA(Asp) + AMP + diphosphate
- CysS, Cysteinyl-tRNA synthetase (COG0215; EC 6.1.1.16): E7745_RS03040 (WP_107032094.1, 491 aa)
  tRNA(Cys) + L-cysteine + ATP = L-cysteinyl-tRNA(Cys) + AMP + diphosphate
- GRS1, Glycyl-tRNA synthetase (COG0423; EC 6.1.1.14): E7745_RS05060 (WP_107031849.1, 514 aa)
  tRNA(Gly) + glycine + ATP = glycyl-tRNA(Gly) + AMP + diphosphate
- IleS, Isoleucyl-tRNA synthetase (COG0060; EC 6.1.1.5): E7745_RS07000 (WP_136408532.1, 1148 aa)
  tRNA(Ile) + L-isoleucine + ATP = L-isoleucyl-tRNA(Ile) + AMP + diphosphate
- LeuS, Leucyl-tRNA synthetase (COG0495; EC 6.1.1.4): E7745_RS03215 (WP_123398730.1, 924 aa)
  tRNA(Leu) + L-leucine + ATP = L-leucyl-tRNA(Leu) + AMP + diphosphate
- LysU, Lysyl-tRNA synthetase (class II) (COG1190; EC 6.1.1.6): E7745_RS13200 (WP_123398516.1, 580 aa)
  tRNA(Lys) + L-lysine + ATP = L-lysyl-tRNA(Lys) + AMP + diphosphate
- MetG, Methionyl-tRNA synthetase (COG0143; EC 6.1.1.10): E7745_RS13650 (WP_124075593.1, 681 aa)
  tRNA(Met) + L-methionine + ATP = L-methionyl-tRNA(Met) + AMP + diphosphate
- PheS, Phenylalanyl-tRNA synthetase alpha subunit (COG0016; EC 6.1.1.20): E7745_RS00480 (WP_123398248.1, 339 aa)
  tRNA(Phe) + L-phenylalanine + ATP = L-phenylalanyl-tRNA(Phe) + AMP + diphosphate + H(+)
- PheT, Phenylalanyl-tRNA synthetase beta subunit (COG0072; EC 6.1.1.20): E7745_RS03690 (WP_136408321.1, 821 aa)
  tRNA(Phe) + L-phenylalanine + ATP = L-phenylalanyl-tRNA(Phe) + AMP + diphosphate + H(+)
- ProS, Prolyl-tRNA synthetase (COG0442; EC 6.1.1.15): E7745_RS10300 (WP_107031473.1, 493 aa)
  tRNA(Pro) + L-proline + ATP = L-prolyl-tRNA(Pro) + AMP + diphosphate
- SerS, Seryl-tRNA synthetase (COG0172; EC 6.1.1.11): E7745_RS06015 (WP_123399358.1, 423 aa)
  (1) tRNA(Ser) + L-serine + ATP = L-seryl-tRNA(Ser) + AMP + diphosphate + H(+). (2) tRNA(Sec) + L-serine + ATP = L-seryl-tRNA(Sec) + AMP + diphosphate + H(+)
- TrpS, Tryptophanyl-tRNA synthetase (COG0180; EC 6.1.1.2): E7745_RS02630 (WP_136408245.1, 353 aa)
  tRNA(Trp) + L-tryptophan + ATP = L-tryptophyl-tRNA(Trp) + AMP + diphosphate + H(+)
- TyrS, Tyrosyl-tRNA synthetase (COG0162; EC 6.1.1.1): E7745_RS04670 (WP_107033186.1, 431 aa)
  tRNA(Tyr) + L-tyrosine + ATP = L-tyrosyl-tRNA(Tyr) + AMP + diphosphate + H(+)
- ThrS, Threonyl-tRNA synthetase (COG0441; EC 6.1.1.3): E7745_RS05000 (WP_107032434.1, 648 aa)
  tRNA(Thr) + L-threonine + ATP = L-threonyl-tRNA(Thr) + AMP + diphosphate + H(+)
- ValS, Valyl-tRNA synthetase (COG0525; EC 6.1.1.9): E7745_RS01455 (WP_136408161.1, 873 aa)
  tRNA(Val) + L-valine + ATP = L-valyl-tRNA(Val) + AMP + diphosphate
Not found in this genome: GatA (COG0154), GatB (COG0064), GatC (COG0721), GlyS (COG0751), GlyQ (COG0752), HisS (COG0124), LysS (COG1384), SepRS (COG2024)
